Nutrient uptake > metal homeostasis > iron > regulation > bHLH-IVa-class iron homeostasis regulator
Secale cereale, MapMan bin assignment (PLAZA 5.0)

Identifier: 25.4.2.1.7
Parent bin: Nutrient uptake > metal homeostasis > iron > regulation

Genes assigned to this bin (23):
GWHGASIY018472, GWHGASIY000059, GWHGASIY037591, GWHGASIY018035, GWHGASIY035396, GWHGASIY035391, GWHGASIY018042, GWHGASIY037164, GWHGASIY035397, GWHGASIY037165, GWHGASIY018034, GWHGASIY035398, GWHGASIY029963, GWHGASIY018043, GWHGASIY037540, GWHGASIY037590, GWHGASIY037166, GWHGASIY024074, GWHGASIY038269, GWHGASIY037167, GWHGASIY037168, GWHGASIY018044, GWHGASIY033218
